Androgen metabolism in Macaca fascicularis
Subsystem of 9541 (GEMsforTrophicLevels), a genome-scale metabolic model of Macaca fascicularis. It holds 36 reactions and 20 genes.

reaction | equation | compartment | EC | gene rule | PMID
HMR_1945 | H+ + NADPH + O2 + pregnenolone → 17alpha-hydroxypregnenolone + H2O + NADP+ | endoplasmic reticulum | 1.14.99.9 | CYP17A1 | -
HMR_1960 | 17alpha-hydroxypregnenolone + NADPH + O2 ⇌ acetate + dehydroepiandrosterone + H2O + NADP+ | endoplasmic reticulum | 1.14.99.- | CYP17A1 or BCO2 | 7578007, 10049998
3Beta-Hydroxy-Delta5-Steroid Dehydrogenase | dehydroepiandrosterone + NAD+ → 5-androstene-3,17-dione + H+ + NADH | endoplasmic reticulum | 1.1.1.145 | HSD3B2 or LOC102133592 | -
Steroid Delta-Isomerase | 5-androstene-3,17-dione + H+ + NAD+ → 4-androstene-3,17-dione + NADH | endoplasmic reticulum | 5.3.3.1 | HSD3B2 or LOC102133592 | 2243100, 9536209
HMR_1974 | 4-androstene-3,17-dione + H+ + NADPH → NADP+ + testosterone | endoplasmic reticulum | 1.1.1.62, 1.1.1.64 | HSD17B2 or HSD17B1 or HSD17B12 or HSD17B3 or HSD17B8 or HSD17B11 or HSD17B6 or ENSMFAG00000062302 | 10049998
HMR_1977 | H+ + NADPH + testosterone → 5-alpha-dihydrotestosterone + NADP+ | endoplasmic reticulum | 1.3.1.22 | SRD5A2 or SRD5A1 | 2339109, 1944596, 9208814, 17986282, 9536209
HMR_2024 | 5-alpha-dihydrotestosterone + NADH ⇌ androstenediol + H+ + NAD+ | endoplasmic reticulum | 1.1.1.145 | HSD3B2 or LOC102133592 | 11134149, 10487690
Steryl-Sulfatase | 5-alpha-dihydrotestosterone + H+ + sulfate ⇌ H2O + 5alpha-dihydrotestosterone-sulfate | endoplasmic reticulum | 3.1.6.2 | STS | 11886493
HMR_2015 | 4-androstene-3,17-dione + H+ + NADPH ⇌ 5alpha-androstane-3,17-dione + NADP+ | endoplasmic reticulum | 1.3.1.22 | SRD5A2 or SRD5A1 | -
HMR_2017 | 5alpha-androstane-3,17-dione + H+ + NADH → androsterone + NAD+ | endoplasmic reticulum | 1.1.1.209, 1.1.1.213, 1.1.1.50 | LOC102141103 or ENSMFAG00000034543 | -
Steryl-Sulfatase | androsterone + H+ + sulfate ⇌ H2O + androsterone sulfate | endoplasmic reticulum | 3.1.6.2 | STS | 2969800
HMR_2019 | 5alpha-androstane-3,17-dione + H+ + NADPH → androsterone + NADP+ | endoplasmic reticulum | 1.1.1.209, 1.1.1.213, 1.1.1.50 | LOC102141103 or ENSMFAG00000034543 | -
HMR_2020 | androsterone sulfate + H2O ⇌ androsterone + H+ + sulfate | cytosol | 3.1.6.2 | STS | 2969800
HMR_2025 | 5-alpha-dihydrotestosterone + H+ + sulfate ⇌ 5alpha-dihydrotestosterone-sulfate + H2O | cytosol | 3.1.6.2 | STS | 11886493
3Beta-Hydroxy-Delta5-Steroid Dehydrogenase | H+ + NAD+ + androstenediol ⇌ NADH + 5-alpha-dihydrotestosterone | mitochondria | 1.1.1.145 | HSD3B2 or LOC102133592 | 10487690, 11134149
Steryl-Sulfatase | H+ + sulfate + 5-alpha-dihydrotestosterone ⇌ H2O + 5alpha-dihydrotestosterone-sulfate | lysosome | 3.1.6.2 | STS | 11886493
Steryl-Sulfatase | H+ + sulfate + androsterone ⇌ H2O + androsterone sulfate | lysosome | 3.1.6.2 | STS | 2969800
Steroid 17Alpha-Monooxygenase | H+ + NADPH + O2 + pregnenolone → 17alpha-hydroxypregnenolone + H2O + NADP+ | cytosol | 1.14.99.9 | CYP17A1 | 10406467
17Alpha-Hydroxypregnenolone Acetaldehyde-Lyase | 17alpha-hydroxypregnenolone + 2 H+ + 2 NADPH + O2 → acetaldehyde + dehydroepiandrosterone + 2 H2O + 2 NADP+ | cytosol | 4.1.2.30 | CYP17A1 | 10406467, 9536209
3Beta-Hydroxy-Delta5-Steroid Dehydrogenase | dehydroepiandrosterone + NAD+ → 5-androstene-3,17-dione + H+ + NADH | cytosol | 1.1.1.145 | HSD3B2 or LOC102133592 | -
Steroid Delta-Isomerase | 5-androstene-3,17-dione + H+ + NAD+ → 4-androstene-3,17-dione + NADH | cytosol | 5.3.3.1 | HSD3B2 or LOC102133592 | 2243100, 9536209
HMR_1973 | 4-androstene-3,17-dione + H+ + NADPH → NADP+ + testosterone | cytosol | 1.1.1.62, 1.1.1.64 | HSD17B2 or HSD17B1 or HSD17B12 or HSD17B3 or HSD17B8 or HSD17B11 or HSD17B6 or ENSMFAG00000062302 | 2197970, 8547185, 8075637, 9536209, 10049998
3-Oxo-5Alpha-Steroid 4-Dehydrogenase (NADP+) | H+ + NADPH + testosterone → 5-alpha-dihydrotestosterone + NADP+ | cytosol | 1.3.1.22 | SRD5A2 or SRD5A1 | 2339109, 1944596, 9208814, 17986282, 9536209
HMR_1978 | 5-alpha-dihydrotestosterone + H+ + NADPH ⇌ 5alpha-androstane-3alpha,17beta-diol + NADP+ | cytosol | 1.1.1.50 | ENSMFAG00000034543 | 11134149, 10487690
HMR_2022 | 5-alpha-dihydrotestosterone + NADH ⇌ androstenediol + H+ + NAD+ | cytosol | 1.1.1.145 | HSD3B2 or LOC102133592 | 11134149, 10487690
Delta4-3-Oxosteroid 5Beta-Reductase | 4-androstene-3,17-dione + H+ + NADPH ⇌ 5alpha-androstane-3,17-dione + NADP+ | cytosol | 1.3.1.3, 1.3.99.6 | AKR1D1 | -
3 (Or 17)Alpha-Hydroxysteroid Dehydrogenase | 5alpha-androstane-3,17-dione + H+ + NADH → androsterone + NAD+ | cytosol | 1.1.1.209, 1.1.1.213, 1.1.1.50 | LOC102141103 or ENSMFAG00000034543 | -
3 (Or 17)Alpha-Hydroxysteroid Dehydrogenase | 5alpha-androstane-3,17-dione + H+ + NADPH → androsterone + NADP+ | cytosol | 1.1.1.209, 1.1.1.213, 1.1.1.50 | LOC102141103 or ENSMFAG00000034543 | -
HMR_1969 | dehydroepiandrosterone + PAPS → dehydroepiandrosterone sulfate + H+ + PAP | cytosol | 2.8.2.4 | SULT1E1 | 7589785, 10049998
HMR_1959 | 17alpha-hydroxypregnenolone + NADPH + O2 → acetate + dehydroepiandrosterone + H2O + NADP+ | cytosol | 1.14.99.- | CYP17A1 or BCO2 | 7578007, 10049998
Alcohol Sulfotransferase | 17alpha-hydroxypregnenolone + PAPS → 17alpha-hydroxypregnenolone sulfate + H+ + PAP | cytosol | 2.8.2.2 | SULT2B1 | 1606923, 10049998
HMR_1963 | 17alpha-hydroxypregnenolone sulfate + H2O → 17alpha-hydroxypregnenolone + H+ + sulfate | cytosol | 3.1.6.2 | STS | 1606923, 10049998
3Beta-Hydroxy-Delta5-Steroid Dehydrogenase | 17alpha-hydroxypregnenolone + NAD+ → H+ + NADH + pregn-5-ene-3,20-dione-17-ol | cytosol | 1.1.1.145 | HSD3B2 or LOC102133592 | 2243100, 2770297, 1944309, 12832414
Steroid Delta-Isomerase | pregn-5-ene-3,20-dione-17-ol → 17alpha-hydroxyprogesterone | cytosol | 5.3.3.1 | HSD3B2 or LOC102133592 | 2243100
HMR_1952 | PAPS + pregnenolone → H+ + PAP + pregnenolone sulfate | cytosol | 2.8.2.2 | SULT2B1 | -
HMR_1953 | H2O + pregnenolone sulfate → H+ + pregnenolone + sulfate | cytosol | 3.1.6.2 | STS | 10049998, 1606923

Genes: CYP17A1, SULT2B1, STS, BCO2, HSD3B2, LOC102133592, SULT1E1, HSD17B2, HSD17B1, HSD17B12, HSD17B3, HSD17B8, HSD17B11, HSD17B6, ENSMFAG00000062302, SRD5A2, SRD5A1, ENSMFAG00000034543, AKR1D1, LOC102141103